Organism: Spirodela polyrhiza
Source: MapMan bin assignment (MapMan store resource 545)

Subgroup 1 (2):
spipo16g0025400, spipo15g0027600

Subgroup 2 (1):
spipo7g0016300

Subgroup 3 (4):
spipo0g0064500, spipo0g0064600, spipo0g0066200, spipo15g0018500

Subgroup 4 (4):
spipo1g0000800 spipo5g0037600 spipo22g0000500 spipo13g0047800

MapMan bin: Lipid metabolism > glycerolipid metabolism > glycerolipid degradation > phospholipase activities > phospholipase A2 activities
Identifier: 5.2.10.2.2
Parent bin: Lipid metabolism > glycerolipid metabolism > glycerolipid degradation > phospholipase activities
Child terms with annotated genes: Lipid metabolism > glycerolipid metabolism > glycerolipid degradation > phospholipase activities > phospholipase A2 activities > phospholipase A2 (sPLA2) (2); Lipid metabolism > glycerolipid metabolism > glycerolipid degradation > phospholipase activities > phospholipase A2 activities > phospholipase A2 (pPLA2-I) (1); Lipid metabolism > glycerolipid metabolism > glycerolipid degradation > phospholipase activities > phospholipase A2 activities > phospholipase A2 (pPLA2-II) (4); Lipid metabolism > glycerolipid metabolism > glycerolipid degradation > phospholipase activities > phospholipase A2 activities > phospholipase A2 (pPLA2-III) (4)
